Organism: Utricularia gibba
Source: MapMan bin assignment (PLAZA 5.0)

Genes assigned to this bin (2):
- unitig_22.g5196
- unitig_8.g3681

MapMan bin: Protein translocation > peroxisome > importomer translocation system > cargo-receptor docking complex > component Pex13
Identifier: 23.4.1.2.1
Parent bin: Protein translocation > peroxisome > importomer translocation system > cargo-receptor docking complex
